Tetrahydrofolate interconversion in Micromonospora echinofusca

Class: One-carbon metabolism. Proteins placed by automatic annotation (unreviewed entries).

Member: glycine hydroxymethyltransferase (EC 2.1.2.1). Genes: glyA (GA0070610_0673, A0A1C5G3L3), glyA (GA0070610_2304, A0A1C5G8I9)
  (6R)-5,10-methylene-5,6,7,8-tetrahydrofolate + glycine + H2O = (6S)-5,6,7,8-tetrahydrofolate + L-serine [RHEA:15481]
Member: methylenetetrahydrofolate reductase (NADH) (EC 1.5.1.54); methylenetetrahydrofolate reductase [NAD(P)H] (EC 1.5.1.20). Genes: GA0070610_1367 (A0A1C5G614)
  (6S)-5-methyl-5,6,7,8-tetrahydrofolate + NAD(+) = (6R)-5,10-methylene-5,6,7,8-tetrahydrofolate + NADH + H(+) [RHEA:19821]
Member: methylenetetrahydrofolate dehydrogenase (NADP(+)) (EC 1.5.1.5); methenyltetrahydrofolate cyclohydrolase (EC 3.5.4.9). Genes: folD (GA0070610_2698, A0A1C5G948)
  (6R)-5,10-methylene-5,6,7,8-tetrahydrofolate + NADP(+) = (6R)-5,10-methenyltetrahydrofolate + NADPH [RHEA:22812]
  (6R)-5,10-methenyltetrahydrofolate + H2O = (6R)-10-formyltetrahydrofolate + H(+) [RHEA:23700]
Member: methenyltetrahydrofolate cyclohydrolase (EC 3.5.4.9); methylenetetrahydrofolate dehydrogenase (NADP(+)) (EC 1.5.1.5). Genes: folD (GA0070610_0448, A0A1C5G3H1)
  (6R)-5,10-methenyltetrahydrofolate + H2O = (6R)-10-formyltetrahydrofolate + H(+) [RHEA:23700]
  (6R)-5,10-methylene-5,6,7,8-tetrahydrofolate + NADP(+) = (6R)-5,10-methenyltetrahydrofolate + NADPH [RHEA:22812]
